One subsystem of Gut microbiome atlas model msp_0363, a genome-scale metabolic model of Bacteroides cutis (metagenomic species pangenome msp_0363): 6 reactions.
The model file names no subsystems; reactions are grouped by the subsystem or pathway that their identifiers have in BiGG, VMH, KEGG or MetaCyc, so a group may be only a fragment of its pathway.

1. Butanoyl-CoA:orthophosphate butanoyltransferase, EC 2.3.1.19
   Phosphate + H+ + Butyryl-CoA <=> CoA + Butanoylphosphate  (cytosol)

2. ATP:butyrate 1-phosphotransferase, EC 2.7.2.7
   ADP + Butanoylphosphate => ATP + H+ + Butyrate  (cytosol)

3. 4-Hydroxybutanoate:NAD+ oxidoreductase, EC 1.1.1.61
   NADH + H+ + 4-Oxobutanoate => NAD + 4-Hydroxybutanoate  (cytosol)

4. acetyl-CoA: 4-hydroxybutanoate CoA transferase, EC 2.8.3.-
   Acetyl-CoA + 4-Hydroxybutanoate <=> Acetate + 4-Hydroxybutyryl-CoA  (cytosol)

5. 4-hydroxybutyryl-CoA dehydratase, EC 4.2.1.120
   4-Hydroxybutyryl-CoA <=> H2O + 3-Butenoyl-CoA  (cytosol)

6. Vinylacetyl-CoA delta3-delta2-isomerase, EC 5.3.3.3
   3-Butenoyl-CoA <=> Crotonyl-CoA  (cytosol)

Subsystem: Butanoate metabolism